Organism: Nitrosovibrio tenuis. Proteins placed by automatic annotation (unreviewed entries).

Member: glucose-1-phosphate adenylyltransferase (EC 2.7.7.27). Genes: glgC (SAMN05216387_101466, A0A1H7H5N7)
  alpha-D-glucose 1-phosphate + ATP + H(+) = ADP-alpha-D-glucose + diphosphate [RHEA:12120]
Member: starch synthase (EC 2.4.1.21). Genes: glgA (SAMN05216387_101464, A0A1H7H3T4)
  [(1->4)-alpha-D-glucosyl](n) + ADP-alpha-D-glucose = [(1->4)-alpha-D-glucosyl](n+1) + ADP + H(+) [RHEA:18189]
Other members. Genes: glgB (SAMN05216387_101465, A0A1H7H7P9)

Pathway: glycogen biosynthesis (glycan biosynthesis) in Nitrosovibrio tenuis.
